Secondary metabolism > terpenoids > carotenoid biosynthesis > carotenes > zeta-carotene isomerase (Z-ISO)
Allium sativum, MapMan bin assignment (PLAZA 5.0)

Identifier: 9.1.6.1.3
Parent bin: Secondary metabolism > terpenoids > carotenoid biosynthesis > carotenes

Genes assigned to this bin (2):
- Asa8G03843
- Asa8G03844
